# Lipoic acid metabolism - Arenibacter algicola
KEGG pathway aalg00785
Organism: Arenibacter algicola (Prokaryotes > Bacteria > Bacteroidota > Arenibacter)
Genes are placed on KEGG's reference pathway by orthology. The organism may not use every step.
Class: Metabolism > Metabolism of cofactors and vitamins

Pyruvate oxidation, pyruvate => acetyl-CoA (module M00307, complete in this genome)
1) Pyruvate + Thiamin diphosphate => 2-(alpha-Hydroxyethyl)thiamine diphosphate. Pyruvate + Thiamin diphosphate <=> 2-(alpha-Hydroxyethyl)thiamine diphosphate + CO2 (R00014, EC 1.2.4.1). Catalysed by pyruvate dehydrogenase E1 component subunit alpha: acoA (AREALGSMS7_00420); pyruvate dehydrogenase E1 component subunit beta: AREALGSMS7_00376.
2) 2-(alpha-Hydroxyethyl)thiamine diphosphate + Enzyme N6-(lipoyl)lysine <=> [Dihydrolipoyllysine-residue acetyltransferase] S-acetyldihydrolipoyllysine + Thiamin diphosphate (R03270, EC 1.2.4.1). Catalysed by pyruvate dehydrogenase E1 component subunit alpha: acoA; pyruvate dehydrogenase E1 component subunit beta: AREALGSMS7_00376.
3) [Dihydrolipoyllysine-residue acetyltransferase] S-acetyldihydrolipoyllysine => Acetyl-CoA + Enzyme N6-(dihydrolipoyl)lysine. Acetyl-CoA + Enzyme N6-(dihydrolipoyl)lysine <=> CoA + [Dihydrolipoyllysine-residue acetyltransferase] S-acetyldihydrolipoyllysine (R02569, EC 2.3.1.12). Catalysed by pyruvate dehydrogenase E2 component (dihydrolipoyllysine-residue acetyltransferase): pdhC (AREALGSMS7_00419).
* Alternative to steps 1-3: Pyruvate => Acetyl-CoA. Pyruvate + CoA + NAD+ <=> Acetyl-CoA + CO2 + NADH + H+ (R00209, EC 1.2.1.104). Catalysed by pyruvate dehydrogenase E1 component subunit alpha: acoA; pyruvate dehydrogenase E1 component subunit beta: AREALGSMS7_00376; dihydrolipoyl dehydrogenase: lpdC (AREALGSMS7_02817), lpd (AREALGSMS7_04146); pyruvate dehydrogenase E2 component (dihydrolipoyllysine-residue acetyltransferase): pdhC.
4) Enzyme N6-(dihydrolipoyl)lysine <=> Enzyme N6-(lipoyl)lysine. Enzyme N6-(dihydrolipoyl)lysine + NAD+ <=> Enzyme N6-(lipoyl)lysine + NADH + H+ (R07618, EC 1.8.1.4). Catalysed by dihydrolipoyl dehydrogenase: lpdC, lpd.

Lipoic acid biosynthesis, plants and bacteria, octanoyl-ACP => dihydrolipoyl-E2/H (module M00881, complete in this genome)
1) Octanoyl-[acp] => [Lipoyl-carrier protein E2]-N6-octanoyl-L-lysine. Octanoyl-[acp] + Lipoyl-carrier protein E2 <=> [Lipoyl-carrier protein E2]-N6-octanoyl-L-lysine + Acyl-carrier protein (R12427, EC 2.3.1.181). Catalysed by lipoyl(octanoyl) transferase: lipB (AREALGSMS7_00508).
2) [Lipoyl-carrier protein E2]-N6-octanoyl-L-lysine => Enzyme N6-(dihydrolipoyl)lysine. [Lipoyl-carrier protein E2]-N6-octanoyl-L-lysine + [Fe-S] cluster scaffold protein carrying a [4Fe-4S]2+ cluster + 2 S-Adenosyl-L-methionine + 2 Reduced [2Fe-2S] ferredoxin + 8 H+ <=> Enzyme N6-(dihydrolipoyl)lysine + [Fe-S] cluster scaffold protein + 2 Hydrogen sulfide + 4 Fe2+ + 2 L-Methionine + 2 5'-Deoxyadenosine + 2 Oxidized [2Fe-2S] ferredoxin (R12423, EC 2.8.1.8). Catalysed by lipoyl synthase: lipA (AREALGSMS7_00094).
3) From the substrate of step 1: Octanoyl-[acp] => [Glycine cleavage system H]-N6-octanoyl-L-lysine. Octanoyl-[acp] + Glycine cleavage system H <=> [Glycine cleavage system H]-N6-octanoyl-L-lysine + Acyl-carrier protein (R12428, EC 2.3.1.181). Catalysed by lipoyl(octanoyl) transferase: lipB.
4) [Glycine cleavage system H]-N6-octanoyl-L-lysine => Dihydrolipoylprotein. [Glycine cleavage system H]-N6-octanoyl-L-lysine + [Fe-S] cluster scaffold protein carrying a [4Fe-4S]2+ cluster + 2 S-Adenosyl-L-methionine + 2 Reduced [2Fe-2S] ferredoxin + 8 H+ <=> Dihydrolipoylprotein + [Fe-S] cluster scaffold protein + 2 Hydrogen sulfide + 4 Fe2+ + 2 L-Methionine + 2 5'-Deoxyadenosine + 2 Oxidized [2Fe-2S] ferredoxin (R12424, EC 2.8.1.8). Catalysed by lipoyl synthase: lipA.

Glycine cleavage system (module M00621, complete in this genome)
1) Glycine + Lipoylprotein <=> [Protein]-S8-aminomethyldihydrolipoyllysine + CO2 (R03425, EC 1.4.4.2). Catalysed by glycine cleavage system P protein (glycine dehydrogenase): gcvP (AREALGSMS7_00405).
2) [Protein]-S8-aminomethyldihydrolipoyllysine + Tetrahydrofolate <=> Dihydrolipoylprotein + 5,10-Methylenetetrahydrofolate + Ammonia (R04125, EC 2.1.2.10). Catalysed by glycine cleavage system T protein (aminomethyltransferase): gcvT (AREALGSMS7_02869).
3) Dihydrolipoylprotein <=> Lipoylprotein. Dihydrolipoylprotein + NAD+ <=> Lipoylprotein + NADH + H+ (R03815, EC 1.8.1.4). Catalysed by dihydrolipoyl dehydrogenase: lpdC, lpd.
4) From the substrate of step 2: Glycine + Tetrahydrofolate => Ammonia + 5,10-Methylenetetrahydrofolate. Glycine + Tetrahydrofolate + NAD+ <=> 5,10-Methylenetetrahydrofolate + Ammonia + CO2 + NADH + H+ (R01221, EC 1.4.1.27). Catalysed by glycine cleavage system P protein (glycine dehydrogenase): gcvP; dihydrolipoyl dehydrogenase: lpdC, lpd; glycine cleavage system T protein (aminomethyltransferase): gcvT; glycine cleavage system H protein: gcvH (AREALGSMS7_02288).

Further reactions
* 2-Oxoglutarate + Thiamin diphosphate => 3-Carboxy-1-hydroxypropyl-ThPP. 2-Oxoglutarate + Thiamin diphosphate <=> 3-Carboxy-1-hydroxypropyl-ThPP + CO2 (R00621, EC 1.2.4.2). Catalysed by 2-oxoglutarate dehydrogenase E1 component: sucA (AREALGSMS7_02208).
* 3-Carboxy-1-hydroxypropyl-ThPP + Enzyme N6-(lipoyl)lysine <=> [Dihydrolipoyllysine-residue succinyltransferase] S-succinyldihydrolipoyllysine + Thiamin diphosphate (R03316, EC 1.2.4.2). Catalysed by 2-oxoglutarate dehydrogenase E1 component: sucA.
* Links Thiamin diphosphate + 3-Methyl-2-oxobutanoic acid and 2-Methyl-1-hydroxypropyl-ThPP. 3-Methyl-2-oxobutanoic acid + Thiamin diphosphate <=> 2-Methyl-1-hydroxypropyl-ThPP + CO2 (R07599, EC 1.2.4.4). Catalysed by 2-oxoisovalerate dehydrogenase E1 component: AREALGSMS7_04459.
* Links 2-Methyl-1-hydroxypropyl-ThPP + Enzyme N6-(lipoyl)lysine and Thiamin diphosphate + [Dihydrolipoyllysine-residue (2-methylpropanoyl)transferase] S-(2-methylpropanoyl)dihydrolipoyllysine. 2-Methyl-1-hydroxypropyl-ThPP + Enzyme N6-(lipoyl)lysine <=> [Dihydrolipoyllysine-residue (2-methylpropanoyl)transferase] S-(2-methylpropanoyl)dihydrolipoyllysine + Thiamin diphosphate (R07600, EC 1.2.4.4). Catalysed by 2-oxoisovalerate dehydrogenase E1 component: AREALGSMS7_04459.
* Links Thiamin diphosphate + 4-Methyl-2-oxopentanoate and 3-Methyl-1-hydroxybutyl-ThPP. 4-Methyl-2-oxopentanoate + Thiamin diphosphate <=> 3-Methyl-1-hydroxybutyl-ThPP + CO2 (R07601, EC 1.2.4.4). Catalysed by 2-oxoisovalerate dehydrogenase E1 component: AREALGSMS7_04459.
* Links 3-Methyl-1-hydroxybutyl-ThPP + Enzyme N6-(lipoyl)lysine and Thiamin diphosphate + [Dihydrolipoyllysine-residue (2-methylpropanoyl)transferase] S-(3-methylbutanoyl)dihydrolipoyllysine. 3-Methyl-1-hydroxybutyl-ThPP + Enzyme N6-(lipoyl)lysine <=> [Dihydrolipoyllysine-residue (2-methylpropanoyl)transferase] S-(3-methylbutanoyl)dihydrolipoyllysine + Thiamin diphosphate (R07602, EC 1.2.4.4). Catalysed by 2-oxoisovalerate dehydrogenase E1 component: AREALGSMS7_04459.
* Links Thiamin diphosphate + (S)-3-Methyl-2-oxopentanoic acid and 2-Methyl-1-hydroxybutyl-ThPP. (S)-3-Methyl-2-oxopentanoic acid + Thiamin diphosphate <=> 2-Methyl-1-hydroxybutyl-ThPP + CO2 (R07603, EC 1.2.4.4). Catalysed by 2-oxoisovalerate dehydrogenase E1 component: AREALGSMS7_04459.
* Links 2-Methyl-1-hydroxybutyl-ThPP + Enzyme N6-(lipoyl)lysine and Thiamin diphosphate + [Dihydrolipoyllysine-residue (2-methylpropanoyl)transferase] S-(2-methylbutanoyl)dihydrolipoyllysine. 2-Methyl-1-hydroxybutyl-ThPP + Enzyme N6-(lipoyl)lysine <=> [Dihydrolipoyllysine-residue (2-methylpropanoyl)transferase] S-(2-methylbutanoyl)dihydrolipoyllysine + Thiamin diphosphate (R07604, EC 1.2.4.4). Catalysed by 2-oxoisovalerate dehydrogenase E1 component: AREALGSMS7_04459.
* [Dihydrolipoyllysine-residue succinyltransferase] S-glutaryldihydrolipoyllysine => Enzyme N6-(dihydrolipoyl)lysine + Glutaryl-CoA. Glutaryl-CoA + Enzyme N6-(dihydrolipoyl)lysine <=> CoA + [Dihydrolipoyllysine-residue succinyltransferase] S-glutaryldihydrolipoyllysine (R02571, EC 2.3.1.61). Catalysed by 2-oxoglutarate dehydrogenase E2 component (dihydrolipoamide succinyltransferase): sucB (AREALGSMS7_02209), odhB (AREALGSMS7_04958).
* [Dihydrolipoyllysine-residue succinyltransferase] S-succinyldihydrolipoyllysine => Succinyl-CoA + Enzyme N6-(dihydrolipoyl)lysine. Succinyl-CoA + Enzyme N6-(dihydrolipoyl)lysine <=> CoA + [Dihydrolipoyllysine-residue succinyltransferase] S-succinyldihydrolipoyllysine (R02570, EC 2.3.1.61). Catalysed by 2-oxoglutarate dehydrogenase E2 component (dihydrolipoamide succinyltransferase): sucB, odhB.

Compounds on the reference map, across all species
CO2; Ammonia; Pyruvate; Acetyl-CoA; 2-Oxoglutarate; Glycine; Thiamin diphosphate; Succinyl-CoA; Tetrahydrofolate; 3-Methyl-2-oxobutanoic acid; 5,10-Methylenetetrahydrofolate; 4-Methyl-2-oxopentanoate; 2-Oxoadipate; Glutaryl-CoA; 2-Methylpropanoyl-CoA; (S)-3-Methyl-2-oxopentanoic acid; [Protein]-S8-aminomethyldihydrolipoyllysine; Octanoyl-CoA; Lipoylprotein; Dihydrolipoate; 3-Methylbutanoyl-CoA; Dihydrolipoylprotein; 2-(alpha-Hydroxyethyl)thiamine diphosphate; 3-Carboxy-1-hydroxypropyl-ThPP; Octanoyl-[acp]; [Dihydrolipoyllysine-residue succinyltransferase] S-glutaryldihydrolipoyllysine; Octanoic acid; Enzyme N6-(lipoyl)lysine; Enzyme N6-(dihydrolipoyl)lysine; 3-Methyl-1-hydroxybutyl-ThPP; [Dihydrolipoyllysine-residue (2-methylpropanoyl)transferase] S-(3-methylbutanoyl)dihydrolipoyllysine; 2-Methyl-1-hydroxypropyl-ThPP; [Dihydrolipoyllysine-residue (2-methylpropanoyl)transferase] S-(2-methylpropanoyl)dihydrolipoyllysine; 2-Methyl-1-hydroxybutyl-ThPP; [Dihydrolipoyllysine-residue (2-methylpropanoyl)transferase] S-(2-methylbutanoyl)dihydrolipoyllysine; (S)-2-Methylbutanoyl-CoA; Lipoyl-AMP; (R)-Lipoate; [Dihydrolipoyllysine-residue succinyltransferase] S-succinyldihydrolipoyllysine; [Dihydrolipoyllysine-residue acetyltransferase] S-acetyldihydrolipoyllysine; [Glycine cleavage system H]-N6-octanoyl-L-lysine; [Lipoyl-carrier protein E2]-N6-octanoyl-L-lysine; Dihydrolipoyl-AMP; 4-Carboxy-1-hydroxybutyryl-ThPP

Modules complete in this genome
* Glycine cleavage system (M00621)
* Pyruvate oxidation, pyruvate => acetyl-CoA (M00307)
* Lipoic acid biosynthesis, plants and bacteria, octanoyl-ACP => dihydrolipoyl-E2/H (M00881)

Related pathways
* Citrate cycle (TCA cycle); Fatty acid biosynthesis; Glycine, serine and threonine metabolism; Valine, leucine and isoleucine degradation; Lysine degradation; Pyruvate metabolism
